EMBL GEMs Roseovarius albus CECT 7450: Nucleotides and nucleic acids
Organism: Roseovarius albus CECT 7450
7 reactions and 5 genes.
The model file names no subsystems; reactions are grouped by the subsystem or pathway that their identifiers have in BiGG, VMH, KEGG or MetaCyc, so a group may be only a fragment of its pathway.

1. 3  nucleotidase  3  AMP (3NUCLE1), EC 3.1.3.6
   H2O + 3'-AMP => Adenosine + Phosphate  (cytosol)
   Genes: WP_085803580.1

2. 3  nucleotidase  3  UMP (3NUCLE2), EC 3.1.3.6
   H2O + 3'-UMP => Phosphate + Uridine  (cytosol)
   Genes: WP_085803580.1

3. 3  nucleotidase  3  cMP (3NUCLE3), EC 3.1.3.6
   H2O + 3'-cmp => Cytidine + Phosphate  (cytosol)
   Genes: WP_085803580.1

4. 3  nucleotidase  guanosine 3  phosphate (3NUCLE4), EC 3.1.3.6
   H2O + 3'-GMP => Guanosine + Phosphate  (cytosol)
   Genes: WP_085803580.1

5. Deoxycytidine kinase (ADADir), EC 2.7.1.145, 2.7.1.213, 2.7.1.74
   ATP + Deoxycytidine => ADP + DCMP + H+  (cytosol)

6. Phosphoribosylformylglycinamidine synthase (PRFGS_1), EC 6.3.5.3
   ATP + N2-Formyl-N1-(5-phospho-D-ribosyl)glycinamide + L-Glutamine + H2O => ADP + 2-(Formamido)-N1-(5-phospho-D-ribosyl)acetamidine + L-Glutamate + 2 H+ + Phosphate  (cytosol)
   Genes: WP_085804078.1 and WP_085804079.1 and WP_085805911.1

7. Uricase (URIC), EC 1.7.3.3
   2 H2O + O2 + Urate => Allantoin + CO2 + Hydrogen peroxide  (cytosol)
   Genes: WP_085806491.1

Genes: WP_085803580.1, WP_085804078.1, WP_085804079.1, WP_085805911.1, WP_085806491.1